Organism: Asparagus officinalis
Source: MapMan bin assignment (PLAZA 5.0)

Genes assigned to this bin (1):
- evm.TU.AsparagusV1_04.3196.V1.1

MapMan bin: Amino acid metabolism > degradation > branched-chain amino acid > leucine > methylglutaconyl-CoA hydratase
Identifier: 4.2.7.5.3
Parent bin: Amino acid metabolism > degradation > branched-chain amino acid > leucine
